Glycolysis in Kribbella sindirgiensis

Class: Carbohydrate degradation. Proteins placed by automatic annotation (unreviewed entries).

Sub-pathway: D-glyceraldehyde 3-phosphate and glycerone phosphate from D-glucose
Step 2 of 4: glucose-6-phosphate isomerase (EC 5.3.1.9). Genes: pgi (E0H50_35980, A0A4R0I6R9)
  alpha-D-glucose 6-phosphate = beta-D-fructose 6-phosphate [RHEA:11816]
Step 3 of 4: diphosphate--fructose-6-phosphate 1-phosphotransferase (EC 2.7.1.90). Genes: pfp (E0H50_01950, A0A4R0JBD1)
  beta-D-fructose 6-phosphate + diphosphate = beta-D-fructose 1,6-bisphosphate + phosphate + H(+) [RHEA:13613]
Step 4 of 4: fructose-bisphosphate aldolase (EC 4.1.2.13). Genes: fbaA (E0H50_01030, A0A4R0JMG4)
  beta-D-fructose 1,6-bisphosphate = D-glyceraldehyde 3-phosphate + dihydroxyacetone phosphate [RHEA:14729]

Sub-pathway: D-glyceraldehyde 3-phosphate from glycerone phosphate
Step 1 of 1: triose-phosphate isomerase (EC 5.3.1.1). Genes: tpiA (E0H50_42050, A0A4R0HYP4)
  D-glyceraldehyde 3-phosphate = dihydroxyacetone phosphate [RHEA:18585]

Sub-pathway: pyruvate from D-glyceraldehyde 3-phosphate
Step 2 of 5: phosphoglycerate kinase (EC 2.7.2.3). Genes: pgk (E0H50_42045, A0A4R0I538)
  (2R)-3-phosphoglycerate + ATP = (2R)-3-phospho-glyceroyl phosphate + ADP [RHEA:14801]
Step 3 of 5: phosphoglycerate mutase (2,3-diphosphoglycerate-dependent) (EC 5.4.2.11); phosphoglycerate mutase (2,3-diphosphoglycerate-independent) (EC 5.4.2.12). Genes: gpmA (E0H50_30730, A0A4R0IBY1)
  (2R)-2-phosphoglycerate = (2R)-3-phosphoglycerate [RHEA:15901]
Step 4 of 5: phosphopyruvate hydratase (EC 4.2.1.11). Genes: eno (E0H50_07265, A0A4R0J678)
  (2R)-2-phosphoglycerate = phosphoenolpyruvate + H2O [RHEA:10164]
Step 5 of 5: pyruvate kinase (EC 2.7.1.40). Genes: pyk (E0H50_27015, A0A4V6N3Z5)
  pyruvate + ATP = phosphoenolpyruvate + ADP + H(+) [RHEA:18157]
